MapMan bin: RNA processing > pre-mRNA splicing > U2-type-intron-specific major spliceosome > U1 small nuclear ribonucleoprotein particle (snRNP) > accessory protein activities > pre-mRNA splicing factor (RBM25)
Species: Schrenkiella parvula
Database: MapMan bin assignment (PLAZA 5.0)
Identifier: 16.2.1.1.5.1
Parent bin: RNA processing > pre-mRNA splicing > U2-type-intron-specific major spliceosome > U1 small nuclear ribonucleoprotein particle (snRNP) > accessory protein activities

Genes assigned to this bin (1):
- Sp2g04470
